A KEGG organism pathway
Organism: Gorilla gorilla gorilla (western lowland gorilla) (Eukaryotes > Animals > Mammals > Primates)
Derived from the reference map by orthology, which does not show that the pathway is active here.

[Reaction sequence 1]
Step 1: Acyl-CoA + Acetyl-CoA => 3-Oxoacyl-CoA. Acyl-CoA + Acetyl-CoA <=> CoA + 3-Oxoacyl-CoA (R00391, EC 2.3.1.16). Catalysed by acetyl-CoA acyltransferase 2: ACAA2 (101146857); acetyl-CoA acyltransferase: HADHB (101126225).
Step 2: 3-Oxoacyl-CoA <=> (3S)-3-Hydroxyacyl-CoA. (3S)-3-Hydroxyacyl-CoA + NAD+ <=> 3-Oxoacyl-CoA + NADH + H+ (R01778, EC 1.1.1.211, 1.1.1.35). Catalysed by 3-hydroxyacyl-CoA dehydrogenase: HADH (101139662); enoyl-CoA hydratase / long-chain 3-hydroxyacyl-CoA dehydrogenase: HADHA (101143053).
Step 3: (3S)-3-Hydroxyacyl-CoA <=> trans-2,3-Dehydroacyl-CoA. (3S)-3-Hydroxyacyl-CoA <=> trans-2,3-Dehydroacyl-CoA + H2O (R02685, EC 4.2.1.17). Catalysed by enoyl-CoA hydratase: ECHS1 (101144756); enoyl-CoA hydratase / long-chain 3-hydroxyacyl-CoA dehydrogenase: HADHA.
Step 4: trans-2,3-Dehydroacyl-CoA => Acyl-CoA. Acyl-CoA + NADP+ <=> trans-2,3-Dehydroacyl-CoA + NADPH + H+ (R07162, EC 1.3.1.38). Catalysed by mitochondrial enoyl-[acyl-carrier protein] reductase / trans-2-enoyl-CoA reductase: MECR (101131268).
Step 5: From the substrate of step 1: Butanoyl-CoA + Acetyl-CoA => 3-Oxohexanoyl-CoA. Acetyl-CoA + Butanoyl-CoA <=> CoA + 3-Oxohexanoyl-CoA (R01177, EC 2.3.1.16). Catalysed by acetyl-CoA acyltransferase 2: ACAA2; acetyl-CoA acyltransferase: HADHB.
Step 6: 3-Oxohexanoyl-CoA <=> (S)-Hydroxyhexanoyl-CoA. (S)-Hydroxyhexanoyl-CoA + NAD+ <=> 3-Oxohexanoyl-CoA + NADH + H+ (R04748, EC 1.1.1.211, 1.1.1.35). Catalysed by 3-hydroxyacyl-CoA dehydrogenase: HADH; enoyl-CoA hydratase / long-chain 3-hydroxyacyl-CoA dehydrogenase: HADHA.
Step 7: (S)-Hydroxyhexanoyl-CoA <=> trans-Hex-2-enoyl-CoA. (S)-Hydroxyhexanoyl-CoA <=> trans-Hex-2-enoyl-CoA + H2O (R04749, EC 4.2.1.17). Catalysed by enoyl-CoA hydratase: ECHS1; enoyl-CoA hydratase / long-chain 3-hydroxyacyl-CoA dehydrogenase: HADHA.
Step 8: trans-Hex-2-enoyl-CoA => Hexanoyl-CoA. trans-Hex-2-enoyl-CoA + NADPH + H+ <=> Hexanoyl-CoA + NADP+ (R06985, EC 1.3.1.38). Catalysed by mitochondrial enoyl-[acyl-carrier protein] reductase / trans-2-enoyl-CoA reductase: MECR.
Step 9: Hexanoyl-CoA + Acetyl-CoA => 3-Oxooctanoyl-CoA. Hexanoyl-CoA + Acetyl-CoA <=> CoA + 3-Oxooctanoyl-CoA (R04747, EC 2.3.1.16). Catalysed by acetyl-CoA acyltransferase 2: ACAA2; acetyl-CoA acyltransferase: HADHB.
Step 10: 3-Oxooctanoyl-CoA <=> (S)-3-Hydroxyoctanoyl-CoA. (S)-3-Hydroxyoctanoyl-CoA + NAD+ <=> 3-Oxooctanoyl-CoA + NADH + H+ (R04745, EC 1.1.1.211, 1.1.1.35). Catalysed by 3-hydroxyacyl-CoA dehydrogenase: HADH; enoyl-CoA hydratase / long-chain 3-hydroxyacyl-CoA dehydrogenase: HADHA.
Step 11: (S)-3-Hydroxyoctanoyl-CoA <=> trans-Oct-2-enoyl-CoA. (S)-3-Hydroxyoctanoyl-CoA <=> trans-Oct-2-enoyl-CoA + H2O (R04746, EC 4.2.1.17). Catalysed by enoyl-CoA hydratase: ECHS1; enoyl-CoA hydratase / long-chain 3-hydroxyacyl-CoA dehydrogenase: HADHA.
Step 12: trans-Oct-2-enoyl-CoA => Octanoyl-CoA. Octanoyl-CoA + NADP+ <=> trans-Oct-2-enoyl-CoA + NADPH + H+ (R03776, EC 1.3.1.38). Catalysed by mitochondrial enoyl-[acyl-carrier protein] reductase / trans-2-enoyl-CoA reductase: MECR.
Step 13: Octanoyl-CoA + Acetyl-CoA => 3-Oxodecanoyl-CoA. Octanoyl-CoA + Acetyl-CoA <=> CoA + 3-Oxodecanoyl-CoA (R03778, EC 2.3.1.16). Catalysed by acetyl-CoA acyltransferase 2: ACAA2; acetyl-CoA acyltransferase: HADHB.
Step 14: 3-Oxodecanoyl-CoA <=> (S)-Hydroxydecanoyl-CoA. (S)-Hydroxydecanoyl-CoA + NAD+ <=> 3-Oxodecanoyl-CoA + NADH + H+ (R04743, EC 1.1.1.211, 1.1.1.35). Catalysed by 3-hydroxyacyl-CoA dehydrogenase: HADH; enoyl-CoA hydratase / long-chain 3-hydroxyacyl-CoA dehydrogenase: HADHA.
Step 15: (S)-Hydroxydecanoyl-CoA <=> trans-Dec-2-enoyl-CoA. (S)-Hydroxydecanoyl-CoA <=> trans-Dec-2-enoyl-CoA + H2O (R04744, EC 4.2.1.17). Catalysed by enoyl-CoA hydratase: ECHS1; enoyl-CoA hydratase / long-chain 3-hydroxyacyl-CoA dehydrogenase: HADHA.
Step 16: trans-Dec-2-enoyl-CoA => Decanoyl-CoA. Decanoyl-CoA + NADP+ <=> trans-Dec-2-enoyl-CoA + NADPH + H+ (R04753, EC 1.3.1.38). Catalysed by mitochondrial enoyl-[acyl-carrier protein] reductase / trans-2-enoyl-CoA reductase: MECR.
Step 17: Decanoyl-CoA + Acetyl-CoA => 3-Oxododecanoyl-CoA. Decanoyl-CoA + Acetyl-CoA <=> CoA + 3-Oxododecanoyl-CoA (R04742, EC 2.3.1.16). Catalysed by acetyl-CoA acyltransferase 2: ACAA2; acetyl-CoA acyltransferase: HADHB.
Step 18: 3-Oxododecanoyl-CoA <=> (S)-3-Hydroxydodecanoyl-CoA. (S)-3-Hydroxydodecanoyl-CoA + NAD+ <=> 3-Oxododecanoyl-CoA + NADH + H+ (R04741, EC 1.1.1.211, 1.1.1.35). Catalysed by 3-hydroxyacyl-CoA dehydrogenase: HADH; enoyl-CoA hydratase / long-chain 3-hydroxyacyl-CoA dehydrogenase: HADHA.
Step 19: (S)-3-Hydroxydodecanoyl-CoA <=> 2-trans-Dodecenoyl-CoA. (S)-3-Hydroxydodecanoyl-CoA <=> 2-trans-Dodecenoyl-CoA + H2O (R04170, EC 4.2.1.17). Catalysed by enoyl-CoA hydratase: ECHS1; enoyl-CoA hydratase / long-chain 3-hydroxyacyl-CoA dehydrogenase: HADHA.
Step 20: 2-trans-Dodecenoyl-CoA => Lauroyl-CoA. Lauroyl-CoA + NADP+ <=> 2-trans-Dodecenoyl-CoA + NADPH + H+ (R03856, EC 1.3.1.38). Catalysed by mitochondrial enoyl-[acyl-carrier protein] reductase / trans-2-enoyl-CoA reductase: MECR.
Step 21: Lauroyl-CoA + Acetyl-CoA => 3-Oxotetradecanoyl-CoA. Lauroyl-CoA + Acetyl-CoA <=> CoA + 3-Oxotetradecanoyl-CoA (R03858, EC 2.3.1.16). Catalysed by acetyl-CoA acyltransferase 2: ACAA2; acetyl-CoA acyltransferase: HADHB.
Step 22: 3-Oxotetradecanoyl-CoA <=> (S)-3-Hydroxytetradecanoyl-CoA. (S)-3-Hydroxytetradecanoyl-CoA + NAD+ <=> 3-Oxotetradecanoyl-CoA + NADH (R04739, EC 1.1.1.211, 1.1.1.35). Catalysed by 3-hydroxyacyl-CoA dehydrogenase: HADH; enoyl-CoA hydratase / long-chain 3-hydroxyacyl-CoA dehydrogenase: HADHA.
Step 23: (S)-3-Hydroxytetradecanoyl-CoA <=> trans-Tetradec-2-enoyl-CoA. (S)-3-Hydroxytetradecanoyl-CoA <=> trans-Tetradec-2-enoyl-CoA + H2O (R04740, EC 4.2.1.17). Catalysed by enoyl-CoA hydratase: ECHS1; enoyl-CoA hydratase / long-chain 3-hydroxyacyl-CoA dehydrogenase: HADHA.
Step 24: trans-Tetradec-2-enoyl-CoA => Tetradecanoyl-CoA. Tetradecanoyl-CoA + NADP+ <=> trans-Tetradec-2-enoyl-CoA + NADPH + H+ (R03989, EC 1.3.1.38). Catalysed by mitochondrial enoyl-[acyl-carrier protein] reductase / trans-2-enoyl-CoA reductase: MECR.
Step 25: Tetradecanoyl-CoA + Acetyl-CoA => 3-Oxopalmitoyl-CoA. Tetradecanoyl-CoA + Acetyl-CoA <=> CoA + 3-Oxopalmitoyl-CoA (R03991, EC 2.3.1.16). Catalysed by acetyl-CoA acyltransferase 2: ACAA2; acetyl-CoA acyltransferase: HADHB.
Step 26: 3-Oxopalmitoyl-CoA <=> (S)-3-Hydroxyhexadecanoyl-CoA. (S)-3-Hydroxyhexadecanoyl-CoA + NAD+ <=> 3-Oxopalmitoyl-CoA + NADH + H+ (R04737, EC 1.1.1.211, 1.1.1.35). Catalysed by 3-hydroxyacyl-CoA dehydrogenase: HADH; enoyl-CoA hydratase / long-chain 3-hydroxyacyl-CoA dehydrogenase: HADHA.
Step 27: (S)-3-Hydroxyhexadecanoyl-CoA <=> trans-Hexadec-2-enoyl-CoA. (S)-3-Hydroxyhexadecanoyl-CoA <=> trans-Hexadec-2-enoyl-CoA + H2O (R04738, EC 4.2.1.17). Catalysed by enoyl-CoA hydratase: ECHS1; enoyl-CoA hydratase / long-chain 3-hydroxyacyl-CoA dehydrogenase: HADHA.
Step 28: trans-Hexadec-2-enoyl-CoA => Palmitoyl-CoA. Palmitoyl-CoA + NADP+ <=> trans-Hexadec-2-enoyl-CoA + NADPH + H+ (R01278, EC 1.3.1.38). Catalysed by mitochondrial enoyl-[acyl-carrier protein] reductase / trans-2-enoyl-CoA reductase: MECR.

[Further reactions]
  Palmitoyl-CoA => Hexadecanoic acid. Palmitoyl-CoA + H2O <=> CoA + Hexadecanoic acid (R01274, EC 3.1.2.2, 3.1.2.22). Catalysed by acyl-coenzyme A thioesterase 1/2/4: ACOT2 (101139031), ACOT4 (101139653); palmitoyl-protein thioesterase: PPT1 (101154001); acyl-coenzyme A thioesterase 7: ACOT7 (101126562), 101140727.
  Malonyl-CoA + Very-long-chain acyl-CoA => Very-long-chain 3-oxoacyl-CoA. Very-long-chain acyl-CoA + Malonyl-CoA <=> Very-long-chain 3-oxoacyl-CoA + CO2 + CoA (R10825, EC 2.3.1.199). Catalysed by elongation of very long chain fatty acids protein 6: ELOVL6 (101151646); elongation of very long chain fatty acids protein 2: ELOVL2 (101140898); elongation of very long chain fatty acids protein 5: ELOVL5 (101124844); elongation of very long chain fatty acids protein 1: ELOVL1 (101152434); elongation of very long chain fatty acids protein 3: ELOVL3 (101130310); elongation of very long chain fatty acids protein 4: ELOVL4 (101129175); elongation of very long chain fatty acids protein 7: ELOVL7 (101154080).
  Very-long-chain 3-oxoacyl-CoA => Very-long-chain (3R)-3-hydroxyacyl-CoA. Very-long-chain (3R)-3-hydroxyacyl-CoA + NADP+ <=> Very-long-chain 3-oxoacyl-CoA + NADPH + H+ (R10826, EC 1.1.1.330). Catalysed by 17beta-estradiol 17-dehydrogenase / very-long-chain 3-oxoacyl-CoA reductase: HSD17B12 (101126579).
  Very-long-chain (3R)-3-hydroxyacyl-CoA => Very-long-chain trans-2,3-dehydroacyl-CoA. Very-long-chain (3R)-3-hydroxyacyl-CoA <=> Very-long-chain trans-2,3-dehydroacyl-CoA + H2O (R10827, EC 4.2.1.134). Catalysed by very-long-chain (3R)-3-hydroxyacyl-CoA dehydratase: HACD3 (101127709), HACD4 (101136535), HACD2 (101151156), HACD1 (109028458).
  Very-long-chain trans-2,3-dehydroacyl-CoA => Long-chain acyl-CoA. Very-long-chain acyl-CoA + NADP+ <=> Very-long-chain trans-2,3-dehydroacyl-CoA + NADPH + H+ (R10828, EC 1.3.1.93). Catalysed by very-long-chain enoyl-CoA reductase: TECR (109025468).
  Long-chain acyl-CoA => Long-chain fatty acid. Long-chain acyl-CoA + H2O <=> Long-chain fatty acid + CoA (R09450, EC 3.1.2.2). Catalysed by acyl-coenzyme A thioesterase 1/2/4: ACOT2, ACOT4; acyl-coenzyme A thioesterase THEM4: 101126259, THEM4 (101140561); acyl-coenzyme A thioesterase 7: ACOT7, 101140727; acyl-coenzyme A thioesterase THEM5: THEM5 (101139248); acyl-coenzyme A thioesterase MBLAC2: MBLAC2 (101143095).

[Compounds on the reference map, across all species]
Acetyl-CoA; Acyl-CoA; Malonyl-CoA; Butanoyl-CoA; Palmitoyl-CoA; Fatty acid; Hexadecanoic acid; 3-Oxoacyl-CoA; 2,3-Dehydroacyl-CoA; Long-chain fatty acid; (3S)-3-Hydroxyacyl-CoA; trans-2,3-Dehydroacyl-CoA; Lauroyl-CoA; Octanoyl-CoA; Tetradecanoyl-CoA; Long-chain acyl-CoA; 2-trans-Dodecenoyl-CoA; (S)-3-Hydroxyhexadecanoyl-CoA; 3-Oxopalmitoyl-CoA; (S)-3-Hydroxytetradecanoyl-CoA; 3-Oxotetradecanoyl-CoA; (S)-3-Hydroxydodecanoyl-CoA; 3-Oxododecanoyl-CoA; (S)-Hydroxydecanoyl-CoA; 3-Oxodecanoyl-CoA; (S)-3-Hydroxyoctanoyl-CoA; 3-Oxooctanoyl-CoA; (S)-Hydroxyhexanoyl-CoA; 3-Oxohexanoyl-CoA; Hexanoyl-CoA; trans-Hex-2-enoyl-CoA; trans-Hexadec-2-enoyl-CoA; trans-Tetradec-2-enoyl-CoA; Decanoyl-CoA; trans-Dec-2-enoyl-CoA; trans-Oct-2-enoyl-CoA; Very-long-chain acyl-CoA; Very-long-chain 3-oxoacyl-CoA; Very-long-chain (3R)-3-hydroxyacyl-CoA; Very-long-chain trans-2,3-dehydroacyl-CoA

The pathway described above: Fatty acid elongation - Gorilla gorilla gorilla (western lowland gorilla)
KEGG pathway ggo00062
Class: Metabolism > Lipid metabolism

[Modules complete in this genome]
  Fatty acid elongation in endoplasmic reticulum (M00415)
  Fatty acid elongation in mitochondria (M00085)

[Related pathways]
  Fatty acid degradation
